One subsystem of Gut microbiome atlas model msp_1056, a genome-scale metabolic model of unclassified Sutterella (metagenomic species pangenome msp_1056): 16 reactions.
The model file names no subsystems; reactions are grouped by the subsystem or pathway that their identifiers have in BiGG, VMH, KEGG or MetaCyc, so a group may be only a fragment of its pathway.

reaction | equation | compartment | EC | gene rule | PMID
5-Aminolevulinate hydro-lyase(adding 5-aminolevulinate and | 2 5-Aminolevulinate → 2 H2O + H+ + Porphobilinogen | cytosol | 4.2.1.24 | - | -
Porphobilinogen ammonia-lyase (polymerizing) | H2O + 4 Porphobilinogen → 4 NH3 + Hydroxymethylbilane | cytosol | 2.5.1.61, 4.3.1.8 | - | -
Hydroxymethylbilane hydro-lyase(cyclizing) | Hydroxymethylbilane ⇌ H2O + UroporphyrinogenIII | cytosol | 4.2.1.75 | - | -
S-Adenosyl-L-methionine:uroporphyrin-III C-methyltransferase | 2 S-Adenosyl-L-methionine + UroporphyrinogenIII ⇌ 2 S-Adenosyl-homocysteine + 2 H+ + Precorrin 2 | cytosol | 2.1.1.107 | - | -
S-adenosyl-L-methionine:precorrin-4 C11 methyltransferase | S-Adenosyl-L-methionine + Precorrin 4 ⇌ S-Adenosyl-homocysteine + H+ + Precorrin 5 | cytosol | 2.1.1.133 | - | -
cobalt-precorrin-4 methyltransferase | S-Adenosyl-L-methionine + Cobalt-precorrin 4 ⇌ S-Adenosyl-homocysteine + Cobalt-precorrin 5 | cytosol | 2.1.1.133 | - | -
Uroporphyrinogen-III carboxy-lyase | 4 H+ + UroporphyrinogenIII ⇌ 4 CO2 + CoproporphyrinogenIII | cytosol | 4.1.1.37 | - | -
coproporphyrinogen-III:S-adenosyl-L-methionine | 2 S-Adenosyl-L-methionine + CoproporphyrinogenIII ⇌ 2 CO2 + 2 L-Methionine + ProtoporphyrinogenIX + 2 5'-Deoxyadenosine | cytosol | 1.3.99.22 | - | -
Protoporphyrin ferro-lyase | Protoporphyrin + Fe2+ → Heme + 2 H+ | cytosol | 4.99.1.1 | - | -
(S)-4-Amino-5-oxopentanoate 4,5-aminomutase | 5-Aminolevulinate ⇌ L-Glutamate1-semialdehyde | cytosol | 5.4.3.8 | - | -
L-glutamate-semialdehyde: NADP+ | NADPH + H+ + L-Glutamyl-tRNA-Glu ⇌ NADP + L-Glutamate1-semialdehyde + tRNA-Glu | cytosol | 1.2.1.70 | - | -
L-Glutamate:tRNA(Glu) ligase (AMP-forming) | ATP + L-Glutamate + H+ + tRNA-Glu → PPi + AMP + L-Glutamyl-tRNA-Glu | cytosol | 6.1.1.17, 6.1.1.24 | - | -
Uroporphyrinogen I carboxy-lyase | 4 H+ + UroporphyrinogenI ⇌ 4 CO2 + CoproporphyrinogenI | cytosol | 4.1.1.37 | - | -
cob(I)alamin adenosyltransferase | ATP + Cbl ⇌ Calomide + Triphosphate | cytosol | 2.5.1.17 | - | -
ATP:cob(I)yrinic acid-a,c-diamide Cobeta-adenosyltransferase | Triphosphate + Adenosyl cobyrinate diamide → ATP + Cob(I)yrinate diamide | cytosol | 2.5.1.17 | - | -
ATP:cobinamide Cobeta-adenosyltransferase | Triphosphate + Adenosyl cobinamide → ATP + Cobinamide | cytosol | 2.5.1.17 | - | -

Subsystem: Porphyrin and chlorophyll metabolism